Protein modification > S-nitrosylation > protein-S-nitrosothiol reductase (TRX5)
Olea europaea, MapMan bin assignment (PLAZA 5.0)

Identifier: 18.7.2
Parent bin: Protein modification > S-nitrosylation

Genes assigned to this bin (3):
- Oeu024026.1
- Oeu030409.1
- Oeu030606.1
